A KEGG organism pathway
Organism: Anatilimnocola aquadivae NA78
Derived from the reference map by orthology, which does not show that the pathway is active here.
Only part of this genome's gene assignments is listed here.

[Reactions]
- 3-(Imidazol-4-yl)-2-oxopropyl phosphate <=> L-Histidinol phosphate. L-Histidinol phosphate + 2-Oxoglutarate <=> 3-(Imidazol-4-yl)-2-oxopropyl phosphate + L-Glutamate (R03243, EC 2.6.1.9). Catalysed by histidinol-phosphate aminotransferase: hisC (NA78x_005195).

Name of this pathway: Histidine metabolism - Anatilimnocola aquadivae NA78
KEGG pathway aaqd00340
Class: Metabolism > Amino acid metabolism
